L-methionine biosynthesis via salvage pathway in Stappia albiluteola

Class: Amino-acid biosynthesis. Proteins placed by automatic annotation (unreviewed entries).

Sub-pathway: S-methyl-5-thio-alpha-D-ribose 1-phosphate from S-methyl-5'-thioadenosine (phosphorylase route)
Step 1 of 1: S-methyl-5'-thioadenosine phosphorylase (EC 2.4.2.28). Genes: mtnP (H2509_01220, A0A839A851)
  S-methyl-5'-thioadenosine + phosphate = 5-(methylsulfanyl)-alpha-D-ribose 1-phosphate + adenine [RHEA:11852]
